Organism: Kytococcus aerolatus. Proteins placed by automatic annotation (unreviewed entries).

Sub-pathway: L-tryptophan from chorismate
Step 2 of 5: anthranilate phosphoribosyltransferase (EC 2.4.2.18). Genes: trpD (SAMN05445756_0338, A0A212T3Y7)
  N-(5-phospho-beta-D-ribosyl)anthranilate + diphosphate = 5-phospho-alpha-D-ribose 1-diphosphate + anthranilate [RHEA:11768]
Step 4 of 5: indole-3-glycerol-phosphate synthase (EC 4.1.1.48). Genes: trpC (SAMN05445756_0052, A0A212T0S7)
  1-(2-carboxyphenylamino)-1-deoxy-D-ribulose 5-phosphate + H(+) = (1S,2R)-1-C-(indol-3-yl)glycerol 3-phosphate + CO2 + H2O [RHEA:23476]
Step 5 of 5: tryptophan synthase (EC 4.2.1.20). Genes: trpA (SAMN05445756_0054, A0A212T033), trpB (SAMN05445756_0053, A0A212T0I0)
  (1S,2R)-1-C-(indol-3-yl)glycerol 3-phosphate + L-serine = D-glyceraldehyde 3-phosphate + L-tryptophan + H2O [RHEA:10532]

Pathway: L-tryptophan biosynthesis (amino-acid biosynthesis) in Kytococcus aerolatus.
